Organism: Catellatospora citrea. Proteins placed by automatic annotation (unreviewed entries).

Member: phosphatidylglycerol--prolipoprotein diacylglyceryl transferase (EC 2.5.1.145). Genes: lgt (Cci01nite_02810, A0A8J3NWL9)
  L-cysteinyl-[prolipoprotein] + a 1,2-diacyl-sn-glycero-3-phospho-(1'-sn-glycerol) = an S-1,2-diacyl-sn-glyceryl-L-cysteinyl-[prolipoprotein] + sn-glycerol 1-phosphate + H(+) [RHEA:56712]

Pathway: lipoprotein biosynthesis (diacylglyceryl transfer) (protein modification) in Catellatospora citrea.
